Malonyl-CoA biosynthesis in Streptomyces griseofuscus

Class: Lipid metabolism. Proteins placed by automatic annotation (unreviewed entries).

Sub-pathway: malonyl-CoA from acetyl-CoA
Step 1 of 1: acetyl-CoA carboxytransferase (EC 2.1.3.15). Genes: CQW44_03170 (A0A3R8QGL1)
  N(6)-carboxybiotinyl-L-lysyl-[protein] + acetyl-CoA = N(6)-biotinyl-L-lysyl-[protein] + malonyl-CoA [RHEA:54728]
